EMBL GEMs Mycoplasma opalescens ATCC 27921: Alternate Carbon Metabolism
Organism: Mycoplasma opalescens ATCC 27921
26 reactions and 10 genes.
The model file names no subsystems; reactions are grouped by the subsystem or pathway that their identifiers have in BiGG, VMH, KEGG or MetaCyc, so a group may be only a fragment of its pathway.

reaction | equation | compartment | EC | gene rule | PMID
12PPDt: S-Propane-1,2-diol facilitated transport | (S)-Propane-1,2-diol [extracellular space] <=> (S)-Propane-1,2-diol [cytosol] | several | - | - | -
LCARS: Lacaldehyde reductase (S-propane-1,2-diol forming) | H+ + L-Lactaldehyde + NADH <=> (S)-Propane-1,2-diol + NAD+ | cytosol | 1.1.1.77 | WP_029906239.1 | -
ALCD19: Alcohol dehydrogenase (glycerol) | D-Glyceraldehyde + H+ + NADH <=> Glycerol + NAD+ | cytosol | 1.1.1.72 | - | -
ARGDr: Arginine deiminase | L-Arginine + H2O => L-Citrulline + Ammonium | cytosol | 3.5.3.6 | WP_029906261.1 | -
FAO4: Fatty acid oxidation (Butanoyl-CoA ) | Butanoyl-CoA + FAD + H2O + NAD+ => Acetoacetyl-CoA + FADH2 + H+ + NADH | cytosol | - | - | -
FCI: L-fucose isomerase | L-Fucose <=> L-fuculose | cytosol | 5.3.1.3 | - | -
FCLK: L-fuculokinase | ATP + L-fuculose => ADP + L-Fuculose 1-phosphate + H+ | cytosol | 2.7.1.51 | - | -
FCLPA: L-fuculose 1-phosphate aldolase | L-Fuculose 1-phosphate <=> Dihydroxyacetone phosphate + L-Lactaldehyde | cytosol | 4.1.2.17 | - | -
G3PD2: Glycerol-3-phosphate dehydrogenase (NADP) | Glycerol 3-phosphate + NADP+ <=> Dihydroxyacetone phosphate + H+ + NADPH | cytosol | 1.1.1.94 | WP_036450726.1 | -
FRUK: Fructose-1-phosphate kinase | ATP + D-Fructose 1-phosphate => ADP + D-Fructose 1,6-bisphosphate + H+ | cytosol | 2.7.1.56 | - | -
G3PT: Glycerol-3-phosphatase | Glycerol 3-phosphate + H2O => Glycerol + Phosphate | cytosol | 3.1.3.21 | WP_029905499.1 or WP_029906571.1 | -
INOSR: Ketoinositol reductase | Myo-Inositol + NADP+ <=> H+ + NADPH + 2-Inosose | cytosol | - | - | -
PPM: Phosphopentomutase | Alpha-D-Ribose 1-phosphate <=> Alpha-D-Ribose 5-phosphate | cytosol | 5.4.2, 5.4.2.2, 5.4.2.7 | WP_029906545.1 | -
R5PP: Ribose 5-phosphate phosphatase | H2O + Alpha-D-Ribose 5-phosphate => Phosphate + D-Ribose | cytosol | - | WP_029905499.1 or WP_029906571.1 | -
RBK: Ribokinase | ATP + D-Ribose => ADP + H+ + Alpha-D-Ribose 5-phosphate | cytosol | 2.7.1.15 | - | -
PPM2: Phosphopentomutase 2 (deoxyribose) | 2-Deoxy-D-ribose 1-phosphate <=> 2-Deoxy-D-ribose 5-phosphate | cytosol | 5.4.2.7 | WP_029906545.1 | -
DRPA: Deoxyribose-phosphate aldolase | 2-Deoxy-D-ribose 5-phosphate => Acetaldehyde + Glyceraldehyde 3-phosphate | cytosol | 4.1.2.4 | WP_029905709.1 | -
ALDD2x: Aldehyde dehydrogenase (acetaldehyde, NAD) | Acetaldehyde + H2O + NAD+ => Acetate + 2 H+ + NADH | cytosol | 1.2.1.5 | WP_029906239.1 | -
ALDD2y: Aldehyde dehydrogenase (acetaldehyde, NADP) | Acetaldehyde + H2O + NADP+ => Acetate + 2 H+ + NADPH | cytosol | 1.2.1.5 | - | -
ACCOAL: Acetate-CoA ligase (ADP-forming) | ATP + CoA + Propionate (n-C3:0) => ADP + Phosphate + Propanoyl-CoA | cytosol | 6.2.1.13 | - | -
PTA2: Phosphate acetyltransferase | Phosphate + Propanoyl-CoA => CoA + Propanoyl phosphate | cytosol | 2.3.1.8 | WP_029906487.1 | -
PPAKr: Propionate kinase | ADP + Propanoyl phosphate <=> ATP + Propionate (n-C3:0) | cytosol | 2.7.2.15 | WP_029905750.1 or WP_029906489.1 | -
F6PP: D-fructose 6-phosphate phosphatase | D-Fructose 6-phosphate + H2O => D-Fructose + Phosphate | cytosol | - | WP_029905499.1 or WP_029906571.1 | -
HEX7: Hexokinase (D-fructose:ATP) | ATP + D-Fructose => ADP + D-Fructose 6-phosphate + H+ | cytosol | 2.7.1.4 | - | -
HEX4: Hexokinase (D-mannose:ATP) | ATP + D-Mannose => ADP + H+ + D-Mannose 6-phosphate | cytosol | 2.7.1.7 | - | -
MN6PP: Mannose 6-phosphate phosphatase | H2O + D-Mannose 6-phosphate => D-Mannose + Phosphate | cytosol | - | WP_029905499.1 or WP_029906571.1 | -